EMBL GEMs Pseudooctadecabacter jejudonensis CECT 8397: genome-scale metabolic model of Pseudooctadecabacter jejudonensis CECT 8397
Built automatically with CarveMe from the RefSeq genome (Machado et al. 2018, PMID 30192979).

The model has 1580 reactions, 1167 metabolites and 753 genes. Metabolites by compartment: cytosol 844, periplasm 175, extracellular space 148.
The model file names no subsystems; reactions are grouped by the subsystem or pathway that their identifiers have in BiGG, VMH, KEGG or MetaCyc, so a group may be only a fragment of its pathway.

Subsystems (reactions, genes):
- Exchange and demand reactions: 147, 0
- Glycerophospholipid metabolism: 114, 14
- Cell Envelope Biosynthesis: 105, 40
- Cofactor and Prosthetic Group Biosynthesis: 101, 85
- Alternate Carbon Metabolism: 100, 84
- Transport, Inner Membrane: 98, 57
- Nucleotide Salvage Pathway: 86, 52
- Transport, Outer Membrane Porin: 73, 5
- Transport: 59, 35
- Membrane Lipid Metabolism: 51, 29
- Arginine and proline metabolism: 30, 30
- Murein Recycling: 28, 22
- Inorganic Ion Transport and Metabolism: 27, 22
- PHAs Metabolism: 24, 2
- Transport, extracellular: 24, 12
- Purine and Pyrimidine Biosynthesis: 21, 20
- Tyrosine, Tryptophan, and Phenylalanine Metabolism: 20, 26
- Glycolysis / Gluconeogenesis: 20, 24
- Reactions with no subsystem: 17, 9
- Lysine metabolism: 16, 9
- Methionine Metabolism: 16, 14
- Valine, leucine, and isoleucine metabolism: 15, 18
- Transport, Outer Membrane: 14, 7
- Pentose phosphate pathway: 14, 12
- Threonine and Lysine Metabolism: 13, 15
- Oxidative Phosphorylation: 13, 21
- Folate Metabolism: 13, 11
- Pyruvate metabolism: 12, 10
- Histidine metabolism: 12, 14
- Lipopolysaccharide Biosynthesis / Recycling: 11, 10
- Murein Biosynthesis: 11, 10
- Cysteine Metabolism: 10, 16
- Glycine and Serine Metabolism: 10, 11
- Membrane Metabolism: 10, 1
- Citric Acid Cycle: 9, 9
- Carbohydrates and related molecules: 9, 5
- Nitrogen metabolism: 9, 8
- Amino acids and related molecules: 9, 6
- 4 hydroxyphenylacetate catabolism: 7, 6
- Nucleotides and nucleic acids: 7, 6
- Aromatic Compounds Degradation, B Ketoadipate pathway: 7, 3
- Tyrosine metabolism: 6, 7
- Lipids: 6, 4
- Butanoate metabolism: 6, 4
- Alanine and Aspartate Metabolism: 5, 10
- Methylglyoxal Metabolism: 5, 6
- Aromatic Compound degradation: 5, 0
- Polyprenyl Metabolism: 5, 2
- Central Metabolism: 5, 7
- Anaplerotic Reactions: 5, 7
- NAD Metabolism: 5, 4
- Nucleotides: 4, 2
- Sulfur metabolism: 4, 3
- Fatty acid synthesis: 4, 2
- Fructose and mannose metabolism: 4, 3
- Galactose metabolism: 4, 1
- Xylan Metabolism: 4, 1
- Glycine, serine, alanine, and threonine metabolism: 4, 4
- Fatty Acid Degradation: 3, 4
- Nucleotide Metabolism: 3, 3
- TCA cycle: 3, 5
- Pyrimidine metabolism: 3, 3
- Folate biosynthesis: 3, 1
- Pyrimidine catabolism: 3, 3
- Valine, leucine and isoleucine degradation: 3, 2
- Fatty acid activation: 3, 2
- Phosphate and sulfur: 3, 1
- Glutamate metabolism: 3, 8
- Glyoxylate Metabolism: 3, 3
- Coenzymes and prosthetic groups: 3, 2
- Vitamins and Cofactor Biosynthesis: 2, 2
- Propanoate metabolism: 2, 2
- Glycerolipid metabolism: 2, 3
- Redox Metabolism: 2, 2
- Glycine, serine and threonine metabolism: 2, 1
- Alternate Carbon and Nitrogen source, Amines and Polyamines Metabolism: 2, 2
- Starch and sucrose metabolism: 2, 3
- Other Amino Acid Metabolism: 2, 2
- Riboflavin metabolism: 2, 3
- Fatty Acid Metabolism: 2, 1
- Putative Transporters: 2, 0
- Glucan Metabolism: 2, 1
- Glyoxylate and dicarboxylate metabolism: 2, 4
- Biomass and maintenance functions: 2, 3
- Gluconeogenesis: 2, 1
- Respiration: 2, 2
- Cofactor Metabolism: 2, 1
- Benzoate degradation: 1, 2
- Urea cycle and metabolism of amino groups: 1, 1
- Purine metabolism (De novo): 1, 2
- IMP Biosynthesis: 1, 2
- Stickland Reaction: 1, 1
- beta-Alanine metabolism: 1, 0
- Tetrahydrobiopterin: 1, 0
- Methane metabolism: 1, 4
- Membrane bioenergetics: 1, 0
- Glycolysis: 1, 0
- One carbon pool by folate: 1, 1
- Calvin cycle/Pentose phosphate pathway: 1, 1
- Purine metabolism: 1, 1
- Terpenoid backbone biosynthesis: 1, 1
- Energy Metabolism: 1, 0
- Fatty acid elongation: 1, 2
- Channel-type facilitator: 1, 5
- Laminarine Metabolism: 1, 1
- Inositol phosphate metabolism: 1, 1
- 1 2 Propanediol Catabolism: 1, 1
- Inositol Metabolism: 1, 1
- Nicotinate and nicotinamide metabolism: 1, 1
- Other: 1, 0
- Glutathione metabolism: 1, 2
- Amino Acid Metabolism: 1, 2
- Aromatic Acid Breakdown: 1, 1
- Homogentisate Pathway: 1, 0
- Pentose and glucuronate interconversions: 1, 0
- PEP-dependent transporter: 1, 0
- Secondary transporters: 1, 0
- Alanine, aspartate and glutamate metabolism: 1, 2
- Oxidoreduction of electron transfer metabolites: 1, 1
- SUCC transport: 1, 1
- Cofactor and Prosthetic Group Metabolism: 1, 3
- Tryptophan metabolism: 1, 5
- UREA CYCLE: 1, 3
- Transport, ABC system: 1, 5

Biomass reaction Biomass reaction: 0.000215957 10-Formyltetrahydrofolate + 0.497466 L-Alanine + 0.000215957 S-Adenosyl-L-methionine + 0.286451 L-Arginine + 0.233442 L-Asparagine + 0.233442 L-Aspartate + 52.4155 ATP + 0.00504062 Calcium + 0.00504062 Chloride + 0.000557809 Coenzyme A + 9.68419e-05 Co2+ + 0.129292 CTP + 0.000686609 Cu2+ + 0.0886878 L-Cysteine + 0.0253397 DATP + 0.0261638 DCTP + 0.0261638 DGTP + 0.0253397 DTTP + 0.000215957 Flavin adenine dinucleotide oxidized + 0.00650293 Fe2+ + 0.00756142 Fe3+ + 0.254849 L-Glutamine + 0.254849 L-Glutamate + 0.59329 Glycine + 0.208303 GTP + 47.0666 H2O + 0.0917461 L-Histidine + 0.281354 L-Isoleucine + 0.189029 Potassium + 0.436303 L-Leucine + 0.332324 L-Lysine + 0.148832 L-Methionine + 0.00840103 Magnesium + 0.000215957 5,10-Methylenetetrahydrofolate + 0.000669178 Mn2+ + 9.68419e-05 Menaquinol 8 + 0.00177318 Nicotinamide adenine dinucleotide + 0.000432883 Nicotinamide adenine dinucleotide phosphate + 0.179414 L-Phenylalanine + 0.214074 L-Proline + 0.000215957 Pyridoxal 5'-phosphate + 0.000215957 Riboflavin + 0.208977 L-Serine + 0.004201 Sulfate + 0.000215957 5,6,7,8-Tetrahydrofolate + 0.000215957 Thiamine diphosphate + 0.245675 L-Threonine + 0.0550478 L-Tryptophan + 0.133541 L-Tyrosine + 0.0968419 Undecaprenyl-diphospho-N-acetylmuramoyl-(N-acetylglucosamine)-L-ala-D-glu-meso-2,6-diaminopimeloyl-D-ala-D-ala + 0.139553 UTP + 0.409798 L-Valine + 0.000330231 Zinc => 52.2462 ADP + 52.2462 H+ + 52.242 Phosphate + 0.749462 Diphosphate